L-proline biosynthesis in Clytia hemisphaerica

Class: Amino-acid biosynthesis. Proteins placed by automatic annotation (unreviewed entries).

Sub-pathway: L-glutamate 5-semialdehyde from L-glutamate
Step 2 of 2: glutamate-5-semialdehyde dehydrogenase (EC 1.2.1.41); glutamate 5-kinase (EC 2.7.2.11). Genes: CLYHEMG011454 (A0A7M5VC57), CLYHEMG022199 (A0A7M6DQI0)
  L-glutamate 5-semialdehyde + phosphate + NADP(+) = L-glutamyl 5-phosphate + NADPH + H(+) [RHEA:19541]
  L-glutamate + ATP = L-glutamyl 5-phosphate + ADP [RHEA:14877]

Sub-pathway: L-glutamate 5-semialdehyde from L-ornithine
Step 1 of 1: ornithine aminotransferase (EC 2.6.1.13). Genes: CLYHEMG004020 (A0A7M5UTQ1)
  a 2-oxocarboxylate + L-ornithine = L-glutamate 5-semialdehyde + an L-alpha-amino acid [RHEA:13877]

Sub-pathway: L-proline from L-glutamate 5-semialdehyde
Step 1 of 1: pyrroline-5-carboxylate reductase (EC 1.5.1.2). Genes: CLYHEMG010512 (A0A7M5WSJ9)
  L-proline + NAD(+) = (S)-1-pyrroline-5-carboxylate + NADH + 2 H(+) [RHEA:14105]
  L-proline + NADP(+) = (S)-1-pyrroline-5-carboxylate + NADPH + 2 H(+) [RHEA:14109]
Step 1 of 1: pyrroline-5-carboxylate reductase (EC 1.5.1.2). Genes: CLYHEMG002794 (A0A7M5UR27)
  L-proline + NADP(+) = (S)-1-pyrroline-5-carboxylate + NADPH + 2 H(+) [RHEA:14109]
  L-proline + NAD(+) = (S)-1-pyrroline-5-carboxylate + NADH + 2 H(+) [RHEA:14105]
